KDO(2)-lipid A biosynthesis in Brumicola pallidula DSM 14239 = ACAM 615

Class: Glycolipid biosynthesis. Proteins placed by automatic annotation (unreviewed entries).

Sub-pathway: KDO(2)-lipid A from CMP-3-deoxy-D-manno-octulosonate and lipid IV(A)
Step 3 of 4: Kdo2-lipid IVA acyltransferase (EC 2.3.1.241). Genes: htrB (GPAL_2893, K6YAG8)
  an alpha-Kdo-(2->4)-alpha-Kdo-(2->6)-lipid IVA + a fatty acyl-[ACP] = an alpha-Kdo-(2->4)-alpha-Kdo-(2->6)-(acyl)-lipid IVA + holo-[ACP] [RHEA:69396]

Not placed at a step:
Other members. Genes: acpP (GPAL_2130, K6YYE9)
